AGORA2 Photobacterium leiognathi subsp mandapamensis svers11: Inositol phosphate metabolism
Organism: Photobacterium leiognathi subsp mandapamensis svers11
3 reactions and 1 gene.
Reactions are grouped by the subsystem they have in other AGORA2 strains.

- Water + 1D-myo-inositol 1-phosphate(2-) → myo-inositol + hydrogenphosphate in the cytoplasm. Myo-Inositol 1-Phosphatase (EC 3.1.3.25), encoded by Photobacterium_leiognathi_subsp_mandapamensis_svers11__.RAST.CDS.1770.
- Water + 1D-myo-inositol 3-phosphate(2-) → myo-inositol + hydrogenphosphate in the cytoplasm. Myo-Inositol 3-Phosphatase (EC 3.1.3.25), encoded by Photobacterium_leiognathi_subsp_mandapamensis_svers11__.RAST.CDS.1770.
- Water + 1D-myo-inositol 4-phosphate(2-) → myo-inositol + hydrogenphosphate in the cytoplasm. Myo-Inositol 4-Phosphatase (EC 3.1.3.25), encoded by Photobacterium_leiognathi_subsp_mandapamensis_svers11__.RAST.CDS.1770.